Target: Rpl15l3
Organism: Rattus norvegicus (translated from human by orthology)
Identifier: A0A8I5ZY58

Regulation collected from pathway and interaction resources:
A6HJQ8 acts on Rpl15l3 [PhosphoPoint, SPIKE; PMID 17145710]
A0A0G2JSI8 regulates transcription of Rpl15l3 [HTRIdb; PMID 20610535]
Foxp3 regulates transcription of Rpl15l3 [HTRIdb; PMID 20554955]
Binding partners, no direction known: Cops6 [HPRD, Lit-BM-17, SPIKE; PMID 16169070, 21145461]